# Monobactam biosynthesis - Legionella adelaidensis
KEGG pathway ladl00261
Organism: Legionella adelaidensis (Prokaryotes > Bacteria > other Gammaproteobacteria > Legionella)
Derived from the reference map by orthology, which does not show that the pathway is active here.
Class: Metabolism > Biosynthesis of other secondary metabolites

[Reactions]
- L-Aspartate => 4-Phospho-L-aspartate. ATP + L-Aspartate <=> ADP + 4-Phospho-L-aspartate (R00480, EC 2.7.2.4). Catalysed by aspartate kinase: lysC_1 (NCTC12735_00817); bifunctional diaminopimelate decarboxylase / aspartate kinase: lysC_2 (NCTC12735_01266).
- Pyruvate + L-Aspartate 4-semialdehyde => (2S,4S)-4-Hydroxy-2,3,4,5-tetrahydrodipicolinate. L-Aspartate 4-semialdehyde + Pyruvate <=> (2S,4S)-4-Hydroxy-2,3,4,5-tetrahydrodipicolinate + H2O (R10147, EC 4.3.3.7). Catalysed by 4-hydroxy-tetrahydrodipicolinate synthase: dapA (NCTC12735_00243).
- (2S,4S)-4-Hydroxy-2,3,4,5-tetrahydrodipicolinate => 2,3,4,5-Tetrahydrodipicolinate. 2,3,4,5-Tetrahydrodipicolinate + NAD+ + H2O <=> (2S,4S)-4-Hydroxy-2,3,4,5-tetrahydrodipicolinate + NADH + H+ (R04198, EC 1.17.1.8). Catalysed by 4-hydroxy-tetrahydrodipicolinate reductase: dapB (NCTC12735_01790).
- (2S,4S)-4-Hydroxy-2,3,4,5-tetrahydrodipicolinate => 2,3,4,5-Tetrahydrodipicolinate. 2,3,4,5-Tetrahydrodipicolinate + NADP+ + H2O <=> (2S,4S)-4-Hydroxy-2,3,4,5-tetrahydrodipicolinate + NADPH + H+ (R04199, EC 1.17.1.8). Catalysed by 4-hydroxy-tetrahydrodipicolinate reductase: dapB.

[Other genes on the map]
- asd (NCTC12735_00339): aspartate-semialdehyde dehydrogenase [K00133; EC 1.2.1.11]
